One subsystem of Lactobacillus parakefiri strain OG2 (Tjmoutinho/Lactobacillus), a genome-scale metabolic model of Lentilactobacillus parakefiri: 4 reactions and 3 genes.
The model file names no subsystems; reactions are grouped by the subsystem or pathway that their identifiers have in BiGG, VMH, KEGG or MetaCyc, so a group may be only a fragment of its pathway.

1. rxn04779, EC 3.5.4.-
   H2O + H+ + Cyromazine <-> NH3 + N-Cyclopropylammeline  (cytosol)
   Genes: 152332_._4_._peg_._1647

2. rxn04780, EC 3.5.4.-
   H2O + H+ + N-Cyclopropylammeline <-> NH3 + N-Cyclopropylammelide  (cytosol)
   Genes: 152332_._4_._peg_._1647

3. rxn04781, EC 3.5.4.-
   H2O + H+ + N-Cyclopropylammelide <-> Cyanuric acid + Cyclopropylamine  (cytosol)
   Genes: 152332_._4_._peg_._1647

4. biuret amidohydrolase, EC 3.5.1.84
   H2O + Biuret <-> NH3 + Allophanate  (cytosol)
   Genes: 152332_._4_._peg_._2236 or 152332_._4_._peg_._273

Genes: 152332_._4_._peg_._1647, 152332_._4_._peg_._2236, 152332_._4_._peg_._273

Subsystem: Atrazine degradation